L-kynurenine degradation in Blastococcus xanthinilyticus

Class: Amino-acid degradation. Proteins placed by automatic annotation (unreviewed entries).

Sub-pathway: L-alanine and anthranilate from L-kynurenine
Step 1 of 1: kynureninase (EC 3.7.1.3). Genes: BD833_10371 (A0A5S5CZE4)
  3-hydroxy-L-kynurenine + H2O = 3-hydroxyanthranilate + L-alanine + H(+) [RHEA:25143]
  L-kynurenine + H2O = anthranilate + L-alanine + H(+) [RHEA:16813]
